Protein glycosylation in Halorhabdus utahensis DSM 12940

Class: Protein modification. Proteins placed by automatic annotation (unreviewed entries).

Other members. Genes: Huta_2808 (C7NR56)
